Pantothenate and CoA biosynthesis - Terribacillus sp. DMT04
KEGG pathway taid00770
Organism: Terribacillus sp. DMT04 (Prokaryotes > Bacteria > Bacilli > Terribacillus)
Derived from the reference map by orthology, which does not show that the pathway is active here.
Class: Metabolism > Metabolism of cofactors and vitamins

## Pantothenate biosynthesis, valine/L-aspartate => pantothenate (module M00119, complete in this genome)
1. L-Valine <=> 3-Methyl-2-oxobutanoic acid. L-Valine + 2-Oxoglutarate <=> 3-Methyl-2-oxobutanoic acid + L-Glutamate (R01214, EC 2.6.1.42). Catalysed by branched-chain amino acid aminotransferase: KS242_08935.
2. 3-Methyl-2-oxobutanoic acid => 2-Dehydropantoate. 5,10-Methylenetetrahydrofolate + 3-Methyl-2-oxobutanoic acid + H2O <=> Tetrahydrofolate + 2-Dehydropantoate (R01226, EC 2.1.2.11). Catalysed by 3-methyl-2-oxobutanoate hydroxymethyltransferase: panB (KS242_09390).
3. 2-Dehydropantoate <=> (R)-Pantoate. (R)-Pantoate + NADP+ <=> 2-Dehydropantoate + NADPH + H+ (R02472, EC 1.1.1.169). Catalysed by 2-dehydropantoate 2-reductase: KS242_07455.
4. New starting compound: L-Aspartate => beta-Alanine. L-Aspartate <=> beta-Alanine + CO2 (R00489, EC 4.1.1.11). Catalysed by aspartate 1-decarboxylase: KS242_09380.
5. (R)-Pantoate + beta-Alanine => Pantothenate. ATP + (R)-Pantoate + beta-Alanine <=> AMP + Diphosphate + Pantothenate (R02473, EC 6.3.2.1). Catalysed by pantoate--beta-alanine ligase: panC (KS242_09385).

## Coenzyme A biosynthesis, pantothenate => CoA (module M00120, complete in this genome)
1. Pantothenate => D-4'-Phosphopantothenate. ATP + Pantothenate <=> ADP + D-4'-Phosphopantothenate (R03018, EC 2.7.1.33). Catalysed by type I pantothenate kinase: coaA (KS242_02360).
2. D-4'-Phosphopantothenate => (R)-4'-Phosphopantothenoyl-L-cysteine. CTP + D-4'-Phosphopantothenate + L-Cysteine <=> CMP + Diphosphate + (R)-4'-Phosphopantothenoyl-L-cysteine (R04231, EC 6.3.2.5). Catalysed by phosphopantothenoylcysteine decarboxylase / phosphopantothenate---cysteine ligase: coaBC (KS242_07735).
3. (R)-4'-Phosphopantothenoyl-L-cysteine => Pantetheine 4'-phosphate. (R)-4'-Phosphopantothenoyl-L-cysteine <=> Pantetheine 4'-phosphate + CO2 (R03269, EC 4.1.1.36). Catalysed by phosphopantothenoylcysteine decarboxylase / phosphopantothenate---cysteine ligase: coaBC.
4. Pantetheine 4'-phosphate <=> Dephospho-CoA. ATP + Pantetheine 4'-phosphate <=> Diphosphate + Dephospho-CoA (R03035, EC 2.7.7.3). Catalysed by pantetheine-phosphate adenylyltransferase: coaD (KS242_07410).
5. Dephospho-CoA => CoA. ATP + Dephospho-CoA <=> ADP + CoA (R00130, EC 2.7.1.24). Catalysed by dephospho-CoA kinase: coaE (KS242_11690).

## Further reactions
- 3-Aminopropanal => beta-Alanine. 3-Aminopropanal + NAD+ + H2O <=> beta-Alanine + NADH + H+ (R00904, EC 1.2.1.3). Catalysed by aldehyde dehydrogenase (NAD+): KS242_05160, KS242_15445.
- CoA + Apo-[acyl-carrier protein] => Acyl-carrier protein + Adenosine 3',5'-bisphosphate. CoA + Apo-[acyl-carrier protein] <=> Adenosine 3',5'-bisphosphate + Acyl-carrier protein (R01625, EC 2.7.8.7). Catalysed by holo-[acyl-carrier protein] synthase: acpS (KS242_02965).
- Pyruvate => (S)-2-Acetolactate. (S)-2-Acetolactate + CO2 <=> 2 Pyruvate (R00226, EC 2.2.1.6). Catalysed by acetolactate synthase I/II/III large subunit: ilvB (KS242_07060), KS242_12910; acetolactate synthase I/III small subunit: ilvN (KS242_07055).
- (S)-2-Acetolactate => (R)-2,3-Dihydroxy-3-methylbutanoate. (R)-2,3-Dihydroxy-3-methylbutanoate + NADP+ <=> (S)-2-Acetolactate + NADPH + H+ (R04439, EC 1.1.1.86). Catalysed by ketol-acid reductoisomerase: ilvC (KS242_07050).
- (R)-2,3-Dihydroxy-3-methylbutanoate => 3-Methyl-2-oxobutanoic acid. (R)-2,3-Dihydroxy-3-methylbutanoate <=> 3-Methyl-2-oxobutanoic acid + H2O (R04441, EC 4.2.1.9). Catalysed by dihydroxy-acid dehydratase: ilvD (KS242_07065).
- Pantetheine => Pantetheine 4'-phosphate. ATP + Pantetheine <=> ADP + Pantetheine 4'-phosphate (R02971, EC 2.7.1.33). Catalysed by type I pantothenate kinase: coaA.
- N-((R)-Pantothenoyl)-L-cysteine => (R)-4'-Phosphopantothenoyl-L-cysteine. ATP + N-((R)-Pantothenoyl)-L-cysteine <=> ADP + (R)-4'-Phosphopantothenoyl-L-cysteine (R04391, EC 2.7.1.33). Catalysed by type I pantothenate kinase: coaA.

## Modules complete in this genome
- Valine/isoleucine biosynthesis, pyruvate => valine / 2-oxobutanoate => isoleucine (M00019)
- Pantothenate biosynthesis, valine/L-aspartate => pantothenate (M00119)
- Coenzyme A biosynthesis, pantothenate => CoA (M00120)
